Pathway: Drug metabolism - other enzymes - Neodiprion pinetum (white pine sawfly)
KEGG pathway npt00983
Organism: Neodiprion pinetum (white pine sawfly) (Eukaryotes > Animals > Insects > Hymenoptera)
Derived from the reference map by orthology, which does not show that the pathway is active here.
Class: Metabolism > Xenobiotics biodegradation and metabolism

## Reactions
* 5'-Deoxy-5-fluorocytidine => Doxifluridine (JP19/INN). 5'-Deoxy-5-fluorocytidine + H2O <=> 5'-Deoxy-5-fluorouridine + Ammonia (R08221, EC 3.5.4.5). Catalysed by cytidine deaminase: 124221958.
* Fluorouracil (JP19/USP/INN) => 5,6-Dihydro-5-fluorouracil. 5-FU + NADPH + H+ <=> 5,6-Dihydro-5-fluorouracil + NADP+ (R08226, EC 1.3.1.2). Catalysed by dihydropyrimidine dehydrogenase (NADP+): su(r) (124220506).
* 5,6-Dihydro-5-fluorouracil => alpha-Fluoro-beta-ureidopropionic acid. 5,6-Dihydro-5-fluorouracil + H2O <=> alpha-Fluoro-beta-ureidopropionic acid (R08227, EC 3.5.2.2). Catalysed by dihydropyrimidinase: CRMP (124219198).
* alpha-Fluoro-beta-ureidopropionic acid => alpha-Fluoro-beta-alanine. alpha-Fluoro-beta-ureidopropionic acid + H2O <=> alpha-Fluoro-beta-alanine + CO2 + Ammonia (R08228, EC 3.5.1.6). Catalysed by beta-ureidopropionase: pyd3 (124211011).
* Fluorouracil (JP19/USP/INN) <=> 5-Fluorouridine. 5-FU + alpha-D-Ribose 1-phosphate <=> 5-Fluorouridine + Orthophosphate (R08229, EC 2.4.2.3). Catalysed by uridine phosphorylase: 124218567.
* 5-Fluorouridine => 5-Fluorouridine monophosphate. 5-Fluorouridine + ATP <=> 5-Fluorouridine monophosphate + ADP (R08232, EC 2.7.1.48). Catalysed by uridine kinase: Uck (124211018), 124212602.
* 5-Fluorouridine monophosphate => 5-Fluorouridine diphosphate. ATP + 5-Fluorouridine monophosphate <=> ADP + 5-Fluorouridine diphosphate (R11891, EC 2.7.4.14). Catalysed by UMP-CMP kinase: Dak1 (124221002).
* 5-Fluorouridine diphosphate => 5-Fluorodeoxyuridine diphosphate. 5-Fluorodeoxyuridine diphosphate + Thioredoxin disulfide + H2O <=> 5-Fluorouridine diphosphate + Thioredoxin (R11893, EC 1.17.4.1). Catalysed by ribonucleoside-diphosphate reductase subunit M1: RnrL (124214494); ribonucleoside-diphosphate reductase subunit M2: RnrS (124218774).
* 5-Fluorodeoxyuridine diphosphate => 5-Fluorodeoxyuridine triphosphate. ATP + 5-Fluorodeoxyuridine diphosphate <=> ADP + 5-Fluorodeoxyuridine triphosphate (R11895, EC 2.7.4.6). Catalysed by nucleoside-diphosphate kinase: awd (124212129), nmdyn-D7 (124214915), 124219485.
* 5-Fluorodeoxyuridine triphosphate => 5-Fluorodeoxyuridine monophosphate. 5-Fluorodeoxyuridine triphosphate + H2O <=> 5-Fluorodeoxyuridine monophosphate + Diphosphate (R11896, EC 3.6.1.23). Catalysed by dUTP diphosphatase: 124217453.
* 5-Fluorodeoxyuridine monophosphate => 5-Fluorodeoxyuridine diphosphate. ATP + 5-Fluorodeoxyuridine monophosphate <=> ADP + 5-Fluorodeoxyuridine diphosphate (R11892, EC 2.7.4.14). Catalysed by UMP-CMP kinase: Dak1.
* 5-Fluorouridine diphosphate => 5-Fluorouridine triphosphate. ATP + 5-Fluorouridine diphosphate <=> ADP + 5-Fluorouridine triphosphate (R11894, EC 2.7.4.6). Catalysed by nucleoside-diphosphate kinase: awd, nmdyn-D7, 124219485.
* Fluorouracil (JP19/USP/INN) => 5-Fluorouridine monophosphate. 5-FU + 5-Phospho-alpha-D-ribose 1-diphosphate <=> 5-Fluorouridine monophosphate + Diphosphate (R08231, EC 2.4.2.10). Catalysed by uridine monophosphate synthetase: 124214055, 124214774, 124214776, 124214777, 124214778, 124214779, 124214780, 124214781, 124214782, 124214783, 124214784, 124214785, 124214787, 124214789.
* Mercaptopurine (INN) => 6-Thiourate. 6-Mercaptopurine + 2 H2O + 2 Oxygen <=> 6-Thiourate + 2 Hydrogen peroxide (R08235, EC 1.17.3.2). Catalysed by xanthine dehydrogenase/oxidase: ry (124213889), 124219609.
* 6-Thioinosine-5'-monophosphate => 6-Thioxanthine 5'-monophosphate. 6-Thioinosine-5'-monophosphate + NAD+ + H2O <=> 6-Thioxanthine 5'-monophosphate + NADH + H+ (R08240, EC 1.1.1.205). Catalysed by IMP dehydrogenase: 124210772, ras (124212990), 124221726.
* 6-Thioxanthine 5'-monophosphate => 6-Thioguanosine monophosphate. 6-Thioxanthine 5'-monophosphate + ATP + L-Glutamine + H2O <=> 6-Thioguanosine monophosphate + AMP + Diphosphate + L-Glutamate (R08244, EC 6.3.5.2). Catalysed by GMP synthase (glutamine-hydrolysing): bur (124210926).
* 6-Mercaptopurine ribonucleoside triphosphate => 6-Thioinosine-5'-monophosphate. 6-Mercaptopurine ribonucleoside triphosphate + H2O <=> 6-Thioinosine-5'-monophosphate + Diphosphate (R08243, EC 3.6.1.66). Catalysed by XTP/dITP diphosphohydrolase: 124213394.
* Hepatotoxins => R-S-Glutathione. Hepatotoxins + Glutathione <=> R-S-Glutathione (R11905, EC 2.5.1.18). Catalysed by glutathione S-transferase: 124210794, 124212421, gfzf (124217025), 124222959, 124223152, 124223882, 138191209.
* SN-38 => SN38 glucuronide. SN-38 + UDP-glucuronate <=> SN38 glucuronide + UDP (R08259, EC 2.4.1.17). Catalysed by glucuronosyltransferase: 124211669, 124211670, 124212099, 124212100, 124212104, 124212106, 124212107, 124214133, 124216194, 124216351, 124219179, 124219180, 124219255, 124219256, 124219258, 124219259, 124219260, 124219261, 124219262, 124221120, 124222841, 124222853, 124223371, 124223372, 124223373, 124223374, 124223375, 124223416, 124223637, 124223638, 124223640, 138190291.
* SN38 glucuronide => SN-38. SN38 glucuronide + H2O <=> SN-38 + D-Glucuronate (R08260, EC 3.2.1.31). Catalysed by beta-glucuronidase: 124218701.

## Other genes on the map
* 124212105: uncharacterized protein
